# Retinol metabolism - Myxine glutinosa (Atlantic hagfish)
KEGG pathway mglt00830
Organism: Myxine glutinosa (Atlantic hagfish)
Derived from the reference map by orthology, which does not show that the pathway is active here.
Only part of this genome's gene assignments is listed here.
Class: Metabolism > Metabolism of cofactors and vitamins

## Reactions
Retinal => Retinoate. Retinal + NAD+ + H2O <=> Retinoate + NADH + H+ (R02123, EC 1.2.1.36). Catalysed by retinal dehydrogenase: LOC137421011 (137421011).
9-cis-Retinal => 9-cis-Retinoic acid. 9-cis-Retinal + NAD+ + H2O <=> 9-cis-Retinoic acid + NADH + H+ (R08385, EC 1.2.1.36). Catalysed by retinal dehydrogenase: LOC137421011.
Retinyl ester => 11-cis-Retinol. Retinyl ester + H2O <=> 11-cis-Retinol + Fatty acid (R08388, EC 3.1.1.64). Catalysed by retinoid isomerohydrolase / lutein isomerase: RPE65 (137425182).
